# Photosynthesis > calvin cycle > ribulose-1,5-bisphosphat carboxylase/oxygenase (RuBisCo) activity > RuBisCo assembly

Organism: Oropetium thomaeum
Source: MapMan bin assignment (PLAZA 5.0)

Photosynthesis > calvin cycle > ribulose-1,5-bisphosphat carboxylase/oxygenase (RuBisCo) activity > RuBisCo assembly > CPN60 chaperonin heterodimer (5):
Ot_Chr10_g16920, Ot_Chr2_g06377, Ot_Chr4_gn34868, Ot_Chr4_gn35080, Ot_Chr6_g24346

Photosynthesis > calvin cycle > ribulose-1,5-bisphosphat carboxylase/oxygenase (RuBisCo) activity > RuBisCo assembly > auxiliary co-chaperone (CPN20) (3):
Ot_Chr1_gn30895, Ot_Chr2_g05794, Ot_Chr2_g17234

Photosynthesis > calvin cycle > ribulose-1,5-bisphosphat carboxylase/oxygenase (RuBisCo) activity > RuBisCo assembly > auxiliary co-chaperone (CPN10) (1):
Ot_Chr1_g20086

Photosynthesis > calvin cycle > ribulose-1,5-bisphosphat carboxylase/oxygenase (RuBisCo) activity > RuBisCo assembly > assembly factor (RbcX) (3):
Ot_Chr9_g02291, Ot_Chr7_g16582, Ot_Chr4_g07943

Photosynthesis > calvin cycle > ribulose-1,5-bisphosphat carboxylase/oxygenase (RuBisCo) activity > RuBisCo assembly > assembly factor (RAF1) (1):
Ot_Chr1_g19988

Photosynthesis > calvin cycle > ribulose-1,5-bisphosphat carboxylase/oxygenase (RuBisCo) activity > RuBisCo assembly > assembly factor (RAF2) (1):
Ot_Chr7_g10483

Photosynthesis > calvin cycle > ribulose-1,5-bisphosphat carboxylase/oxygenase (RuBisCo) activity > RuBisCo assembly > assembly factor (BSD2) (1):
Ot_Chr2_g06753

Identifier: 1.2.1.2
Parent bin: Photosynthesis > calvin cycle > ribulose-1,5-bisphosphat carboxylase/oxygenase (RuBisCo) activity
Child terms with annotated genes: Photosynthesis > calvin cycle > ribulose-1,5-bisphosphat carboxylase/oxygenase (RuBisCo) activity > RuBisCo assembly > CPN60 chaperonin heterodimer (5); Photosynthesis > calvin cycle > ribulose-1,5-bisphosphat carboxylase/oxygenase (RuBisCo) activity > RuBisCo assembly > auxiliary co-chaperone (CPN20) (3); Photosynthesis > calvin cycle > ribulose-1,5-bisphosphat carboxylase/oxygenase (RuBisCo) activity > RuBisCo assembly > auxiliary co-chaperone (CPN10) (1); Photosynthesis > calvin cycle > ribulose-1,5-bisphosphat carboxylase/oxygenase (RuBisCo) activity > RuBisCo assembly > assembly factor (RbcX) (3); Photosynthesis > calvin cycle > ribulose-1,5-bisphosphat carboxylase/oxygenase (RuBisCo) activity > RuBisCo assembly > assembly factor (RAF1) (1); Photosynthesis > calvin cycle > ribulose-1,5-bisphosphat carboxylase/oxygenase (RuBisCo) activity > RuBisCo assembly > assembly factor (RAF2) (1); Photosynthesis > calvin cycle > ribulose-1,5-bisphosphat carboxylase/oxygenase (RuBisCo) activity > RuBisCo assembly > assembly factor (BSD2) (1)
